Trehalose biosynthesis in Pseudomonas sihuiensis

Class: Glycan biosynthesis. Proteins placed by automatic annotation (unreviewed entries).

Other members. Genes: SAMN05216363_1311 (A0A1H2LFY5)
